Organism: Methylobacterium phyllostachyos. Proteins placed by automatic annotation (unreviewed entries).

Sub-pathway: D-alanine from L-alanine
Step 1 of 1: alanine racemase (EC 5.1.1.1). Genes: SAMN05216360_110218 (A0A1H0DM35), SAMN05216360_11569 (A0A1H0H383)
  L-alanine = D-alanine [RHEA:20249]

Pathway: D-alanine biosynthesis (amino-acid biosynthesis) in Methylobacterium phyllostachyos.
